Sucrose metabolism in Colocasia esculenta

Class: Glycan biosynthesis. Proteins placed by automatic annotation (unreviewed entries).

Other members. Genes: Taro_025788 (A0A843VA90)
